Thiamine metabolism in Brevibacterium senegalense JC43
Subsystem of AGORA2 Brevibacterium senegalense JC43, a genome-scale metabolic model of Brevibacterium senegalense JC43, version 2.01. It holds 9 reactions and 11 genes.

1. Glycine oxidase, EC 1.4.3.19
   Glycine + O2 => Hydrogen peroxide + Iminoglycine  (cytosol)
   Genes: HGBR_RS18290

2. Glycine oxidase, EC 1.4.3.19, 1.4.3.3
   Glycine + H2O + O2 => glyoxylate + Hydrogen peroxide + Ammonium  (cytosol)
   Genes: HGBR_RS18290

3. hydroxyethylthiazole kinase, EC 2.7.1.50
   4-Methyl-5-(2-hydroxyethyl)-thiazole + ATP => 4-Methyl-5-(2-phosphoethyl)-thiazole + ADP + H+  (cytosol)
   Genes: HGBR_RS03800

4. thiamine-phosphate diphosphorylase, EC 2.5.1.3
   2-Methyl-4-amino-5-hydroxymethylpyrimidine diphosphate + 4-Methyl-5-(2-phosphoethyl)-thiazole + H+ => Diphosphate + Thiamin monophosphate  (cytosol)
   Genes: HGBR_RS03795 or HGBR_RS14515

5. thiamine-phosphate kinase, EC 2.7.4.16
   ATP + Thiamin monophosphate => ADP + Thiamine diphosphate  (cytosol)
   Genes: HGBR_RS08390

6. hydroxymethylpyrimidine kinase (ATP), EC 2.7.1.49
   4-Amino-5-hydroxymethyl-2-methylpyrimidine + ATP => 4-Amino-2-methyl-5-phosphomethylpyrimidine + ADP + H+  (cytosol)
   Genes: HGBR_RS03790

7. phosphomethylpyrimidine kinase, EC 2.7.4.7
   4-Amino-2-methyl-5-phosphomethylpyrimidine + ATP => 2-Methyl-4-amino-5-hydroxymethylpyrimidine diphosphate + ADP  (cytosol)
   Genes: HGBR_RS03790

8. thiazole phosphate synthesis
   ATP + L-cysteine + 1-deoxy-D-xylulose 5-phosphate + L-tyrosine => 4-Hydroxy-benzyl alcohol + 4-Methyl-5-(2-phosphoethyl)-thiazole + L-alanine + AMP + CO2 + H2O + H+ + Diphosphate  (cytosol)
   Genes: unknown gene and (HGBR_RS14495 or HGBR_RS18140) and HGBR_RS15425 and HGBR_RS14500 and HGBR_RS14505 and unknown gene

9. Thiamin Pyrophosphokinase (Ec 2.7.6.2)
   ATP + Thiamin => AMP + H+ + Thiamine diphosphate  (cytosol)

Genes: HGBR_RS18290, HGBR_RS03800, HGBR_RS03790, HGBR_RS14495, HGBR_RS18140, HGBR_RS15425, HGBR_RS14500, HGBR_RS14505, HGBR_RS08390, HGBR_RS03795, HGBR_RS14515